Folate metabolism in Fusobacterium nucleatum subsp polymorphum ATCC 10953
Subsystem of AGORA2 Fusobacterium nucleatum subsp polymorphum ATCC 10953, a genome-scale metabolic model of Fusobacterium nucleatum subsp polymorphum ATCC 10953, version 2.01. It holds 30 reactions and 28 genes.

- chorismate + L-glutamine => 4-amino-4-deoxychorismate + L-glutamate in the cytosol. 4-amino-4-deoxychorismate synthase (EC 2.6.1.85), encoded by 393480.8.799_22.peg or 393480.8.800_21.peg.
- 4-amino-4-deoxychorismate => 4-Aminobenzoate + H+ + Pyruvate in the cytosol. 4-aminobenzoate synthase (EC 4.1.3.38), encoded by 393480.8.798.peg.
- 2-Amino-4-hydroxy-6-hydroxymethyl-7,8-dihydropteridine + 4-Aminobenzoate => Dihydropteroate + H2O in the cytosol. dihydropteroate synthase (EC 2.5.1.15), encoded by (FNP_RS08985 or folP [WP_005895443.1]) or aroA [WP_005896990.1].
- ATP + Dihydropteroate + L-glutamate => ADP + 7,8-Dihydrofolate + H+ + phosphate in the cytosol. dihydrofolate synthase (EC 6.3.2.12), encoded by 393480.8.440_11_19.peg.
- 7,8-Dihydrofolate + NADP+ <=> Folate + NADPH in the cytosol. dihydrofolate reductase (EC 1.5.1.3), encoded by FNP_RS08360.
- 7,8-Dihydrofolate + H+ + NADPH <=> NADP+ + 5,6,7,8-Tetrahydrofolate in the cytosol. Dihydrofolate Reductase (EC 1.5.1.3), encoded by 393480.8.2251_12.peg.
- 5-formyltetrahydrofolate(2-) + L-glutamate <=> H+ + N-Formyl-L-glutamate + 5,6,7,8-Tetrahydrofolate in the cytosol. 5-Formyltetrahydrofolate:L-glutamate N-formiminotransferase, encoded by FNP_RS02240 or fmt [WP_005898131.1].
- ATP + L-glutamate + 5,6,7,8-Tetrahydrofolate => ADP + H+ + phosphate + Tetrahydrofolyl-[Glu](2) in the cytosol. TetrahydrofolateL-glutamate gamma-ligase (ADP-forming) (EC 6.3.2.17), encoded by 393480.8.440_11_19.peg.
- ATP + Formate + 5,6,7,8-Tetrahydrofolate => 10-Formyltetrahydrofolate + ADP + phosphate in the cytosol. Formate-Tetrahydrofolate Ligase (EC 6.3.2.17), encoded by AT688_RS00235 [WP_005895018.1] or FNP_RS09750.
- 10-Formyltetrahydrofolate + ATP + 4 L-glutamate => 10-formyltetrahydrofolate-[Glu](5) + ADP + 3 H2O + H+ + phosphate in the cytosol. Folylpolyglutamate Synthetase (10Fthf) (EC 6.3.2.17), encoded by FNP_RS05900 and FNP_RS05900.
- H2O + 5,10-Methenyltetrahydrofolate <=> 10-Formyltetrahydrofolate + H+ in the cytosol. Methenyltetrahydrofolate Cyclohydrolase (EC 3.5.4.9), encoded by (FNP_RS09750 or AT688_RS00235 [WP_005895018.1]) or (FNP_RS02235 and FNP_RS02235).
- 5-Formiminotetrahydrofolate + L-glutamate <=> N-Formimidoyl-L-glutamate + H+ + 5,6,7,8-Tetrahydrofolate in the cytosol. Glutamate formiminotransferase (EC 2.1.2.5) @ Glutamate formyltransferase, encoded by (FNP_RS03035 or ftcD [WP_005897888.1]) or (fmt [WP_005898131.1] or FNP_RS02240).
- Glycine + NAD+ + 5,6,7,8-Tetrahydrofolate => CO2 + 5,10-Methylenetetrahydrofolate + NADH + Ammonium in the cytosol. Glycine Cleavage System (EC 2.1.2.10), encoded by purN [WP_005896893.1] or FNP_RS05690.
- 5-Methyltetrahydrofolate + NADP+ <=> 2 H+ + 5,10-Methylenetetrahydrofolate + NADPH in the cytosol. methylenetetrahydrofolate reductase NADPH2 (EC 1.5.1.20), encoded by FNP_RS08785.
- 5,10-Methylenetetrahydrofolate + NADP+ <=> 5,10-Methenyltetrahydrofolate + NADPH in the cytosol. Methylenetetrahydrofolate Dehydrogenase (NADP) (EC 1.5.1.5), encoded by FNP_RS02235 and FNP_RS02235.
- 5-formyltetrahydrofolate(2-) + H+ <=> H2O + 5,10-Methenyltetrahydrofolate in the cytosol. aminomethyltransferase, encoded by FNP_RS05690 or purN [WP_005896893.1].
- 5-Formiminotetrahydrofolate + 2 H+ <=> 5,10-Methenyltetrahydrofolate + Ammonium in the cytosol. Formiminotetrahydrofolate Cyclodeaminase (Ec 4.3.1.4) (EC 3.2.1.18), encoded by FNP_RS03050 or AT688_RS07370 [WP_005897885.1].
- N2-Formyl-N1-(5-phospho-D-ribosyl)glycinamide + 2 H+ + 5,6,7,8-Tetrahydrofolate <=> N1-(5-Phospho-D-ribosyl)glycinamide + H2O + 5,10-Methenyltetrahydrofolate in the cytosol. rxn03005, encoded by purN [WP_005896893.1] or FNP_RS05690.
- 2-Amino-4-hydroxy-6-hydroxymethyl-7,8-dihydropteridine diphosphate + 4-Aminobenzoate => Dihydropteroate + Diphosphate in the cytosol. dihydropteroate synthase (EC 2.5.1.15), encoded by 393480.8.2115.peg.
- 7,8-dihydroneopterin 3-triphosphate(4-) + 3 H2O => Dihydroneopterin + 2 H+ + 3 phosphate in the cytosol. alkaline phosphatase (Dihydroneopterin) (EC 3.1.3.1), encoded by AT688_RS06905 [WP_005898023.1].
- Dihydroneopterin => 2-Amino-4-hydroxy-6-hydroxymethyl-7,8-dihydropteridine + glycolaldehyde in the cytosol. dihydroneopterin aldolase (EC 4.1.2.25), encoded by 393480.8.2114_7.peg.
- 2-Amino-4-hydroxy-6-hydroxymethyl-7,8-dihydropteridine + ATP => 2-Amino-4-hydroxy-6-hydroxymethyl-7,8-dihydropteridine diphosphate + AMP + H+ in the cytosol. 2-amino-4-hydroxy-6-hydroxymethyldihydropteridine diphosphokinase (EC 2.7.6.3), encoded by 393480.8.2114_7.peg.
- meso-2,6-Diaminoheptanedioate + H2O + NADP+ <=> H+ + L-2-Amino-6-oxopimelate + NADPH + Ammonium in the cytosol. Meso-diaminopimelate D-dehydrogenase (EC 1.4.1.16), no gene assigned.
- 7,8-dihydroneopterin 3-triphosphate(4-) + H2O => Dihydroneopterin monophosphate + H+ + Diphosphate in the cytosol. Dihydroneopterin triphosphate pyrophosphatase (EC 3.6.1.-), no gene assigned.
- Dihydroneopterin monophosphate + H2O => Dihydroneopterin + phosphate in the cytosol. Dihydroneopterin monophosphate dephosphorylase (EC 3.6.1.-), no gene assigned.
- 5-formyltetrahydrofolate(2-) + ATP => ADP + 5,10-Methenyltetrahydrofolate + phosphate in the cytosol. 5-Formethyltetrahydrofolate Cyclo-Ligase (EC 6.3.3.2), encoded by FNP_RS05285 or AT688_RS06550 [WP_032842806.1].
- GTP + H2O => Formamidopyrimidine nucleoside triphosphate in the cytosol. GTP 7, 8-8, 9-Dihydrolase (EC 3.5.4.16), encoded by FNP_RS08995.
- Formamidopyrimidine nucleoside triphosphate + H2O => 2,5-Diaminopyrimidine nucleoside triphosphate + Formate + H+ in the cytosol. Formamidopyrimidine Nucleoside Triphosphate 7, 8-8, 9-Dihydrolase (EC 3.5.4.16), encoded by FNP_RS08995.
- 2,5-Diaminopyrimidine nucleoside triphosphate => 2,5-Diamino-6-(5-triphosphoryl-3,4-trihydroxy-2-oxopentyl)- amino-4-oxopyrimidine in the cytosol. GTP 7, 8-8, 9-Dihydrolase (EC 3.5.4.16), encoded by FNP_RS08995.
- 7,8-dihydroneopterin 3-triphosphate(4-) + H2O => 2,5-Diamino-6-(5-triphosphoryl-3,4-trihydroxy-2-oxopentyl)- amino-4-oxopyrimidine in the cytosol. 2-Amino-4-Hydroxy-6- (Erythro-1, 2, 3-Trihydroxypropyl) Dihydropteridine Triphosphate 7, 8-8, 9-Dihydrolase (EC 3.5.4.16), encoded by FNP_RS08995.

Genes: FNP_RS02240, fmt, 393480.8.798.peg, 393480.8.799_22.peg, 393480.8.800_21.peg, AT688_RS06905, FNP_RS08360, 393480.8.2251_12.peg, 393480.8.440_11_19.peg, 393480.8.2114_7.peg, FNP_RS08985, folP, aroA, 393480.8.2115.peg, FNP_RS05690, purN, FNP_RS03050, AT688_RS07370, FNP_RS05900, FNP_RS05285, AT688_RS06550, AT688_RS00235, FNP_RS09750, FNP_RS03035, ftcD, FNP_RS08785, FNP_RS02235, FNP_RS08995